MapMan bin: Protein modification > phosphorylation > CMGC protein kinase superfamily > CK-II protein kinase heterodimer > catalytic subunit alpha
Species: Physcomitrium patens
Database: MapMan bin assignment (PLAZA 5.0)
Identifier: 18.4.3.9.1
Parent bin: Protein modification > phosphorylation > CMGC protein kinase superfamily > CK-II protein kinase heterodimer

Genes assigned to this bin (4):
LOC112278833, LOC112279065, LOC112288852, LOC112290184
